A KEGG organism pathway
Organism: Pediococcus pentosaceus ATCC 25745 (Prokaryotes > Bacteria > Bacilli > Pediococcus)
Genes are placed on KEGG's reference pathway by orthology. The organism may not use every step.

Reactions:
* L-Selenocysteine => L-Alanine + Hydrogen selenide. L-Selenocysteine + Reduced acceptor <=> Hydrogen selenide + L-Alanine + Acceptor (R03599, EC 4.4.1.16). Catalysed by cysteine desulfurase / selenocysteine lyase: PEPE_0488.
* L-Selenomethionine => Selenomethionyl-tRNA(Met). ATP + L-Selenomethionine + tRNA(Met) <=> AMP + Diphosphate + Selenomethionyl-tRNA(Met) (R04773, EC 6.1.1.10). Catalysed by methionyl-tRNA synthetase: PEPE_0266.
* Selenite => Hydrogen selenide. Hydrogen selenide + 3 NADP+ + 3 H2O <=> Selenite + 3 NADPH + 5 H+ (R03596, EC 1.8.1.9). Catalysed by thioredoxin reductase (NADPH): PEPE_0445.
* Methylselenic acid => Methaneselenol. 2 NADPH + 2 H+ + Methylselenic acid <=> 2 NADP+ + 2 H2O + Methaneselenol (R09372, EC 1.8.1.9). Catalysed by thioredoxin reductase (NADPH): PEPE_0445.

Name of this pathway: Selenocompound metabolism - Pediococcus pentosaceus ATCC 25745
KEGG pathway ppe00450
Class: Metabolism > Metabolism of other amino acids
